Pathway: Type II diabetes mellitus - Molossus molossus (Pallas's mastiff bat)
KEGG pathway mmf04930
Organism: Molossus molossus (Pallas's mastiff bat) (Eukaryotes > Animals > Mammals > Chiroptera)
Genes are placed on KEGG's reference pathway by orthology. The organism may not use every step.
Class: Human Diseases > Endocrine and metabolic disease

Insulin resistance is strongly associated with type II diabetes. "Diabetogenic" factors including FFA, TNFalpha and cellular stress induce insulin resistance through inhibition of IRS1 functions. Serine/threonine phosphorylation, interaction with SOCS, regulation of the expression, modification of the cellular localization, and degradation represent the molecular mechanisms stimulated by them. Various kinases (ERK, JNK, IKKbeta, PKCzeta, PKCtheta and mTOR) are involved in this process. The development of type II diabetes requires impaired beta-cell function. Chronic hyperglycemia has been shown to induce multiple defects in beta-cells. Hyperglycemia has been proposed to lead to large amounts of reactive oxygen species (ROS) in beta-cells, with subsequent damage to cellular components including PDX-1. Loss of PDX-1, a critical regulator of insulin promoter activity, has also been proposed as an important mechanism leading to beta-cell dysfunction. Although there is little doubt as to the importance of genetic factors in type II diabetes, genetic analysis is difficult due to complex interaction among multiple susceptibility genes and between genetic and environmental factors. Genetic studies have therefore given very diverse results. Kir6.2 and IRS are two of the candidate genes. It is known that Kir6.2 and IRS play central roles in insulin secretion and insulin signal transmission, respectively.

Interactions and regulation (reference wiring, genes placed by orthology)
  Key: -> activation, -| inhibition, => induced expression, =| repressed expression, --- binding, -+- dissociation, ..> indirect effect, -/- lost interaction, ... state change.
  ADIPOQ ..> SLC2A4
  INS -> INSR
  INSR -> IRS1; IRS1/IRS2/IRS4
  INSR ..> MAPK1/MAPK3
  IRS1/IRS2/IRS4 -> PIK3CA group (PIK3CA, PIK3CD, PIK3CB, PIK3R2, PIK3R1, 118626685 [PIK3R1_2_3])
  PIK3CA group ..> SLC2A4; MTOR; PRKCZ
  PRKCZ -| IRS1/IRS2/IRS4 (phosphorylation)
  MTOR -| IRS1/IRS2/IRS4 (phosphorylation)
  IRS1 -> PIK3CA group
  MAPK1/MAPK3 ..> IRS1/IRS2/IRS4
  TNF ..> IKBKB; MAPK9/MAPK8/MAPK10; MTOR
  MAPK9/MAPK8/MAPK10 -| IRS1/IRS2/IRS4 (phosphorylation)
  MAPK9/MAPK8/MAPK10 is linked to Fatty acid (relation type not given)
  IKBKB -| IRS1/IRS2/IRS4 (phosphorylation)
  IKBKB is linked to Fatty acid (relation type not given)
  SOCS1 group (SOCS1, SOCS2, SOCS3, SOCS4, 118616246 [SOCS2]) -| IRS1/IRS2/IRS4; INSR
  PRKCE/PRKCD -| IRS1/IRS2/IRS4 (phosphorylation)
  PRKCE/PRKCD is linked to D-Glucose (relation type not given)
  PDX1 => INS
  ABCC8 is linked to ATP (relation type not given)
  ABCC8 ..> CACNA1A group (CACNA1A, CACNA1B, CACNA1C, CACNA1D, CACNA1E, CACNA1G)
  CACNA1A group is linked to INS via Calcium cation
  KCNJ11 is linked to ATP and Potassium cation (relation type not given)
  KCNJ11 ..> CACNA1A group
  MAFA => INS
  SLC2A2 is linked to D-Glucose (relation type not given)
  HK2 group (HK2, HKDC1, HK1, HK3, GCK) is linked to D-Glucose (relation type not given)
  HK2 group ..> PKM/PKLR/118635934 [PK]
  PKM/PKLR/118635934 [PK] is linked to Pyruvate (relation type not given)

Genes
  HK2 (118630629): hexokinase-2 [K00844; EC 2.7.1.1]
  HKDC1 (118632470): hexokinase HKDC1 [K00844; EC 2.7.1.1]
  HK1 (118632471): hexokinase-1 isoform X1 [K00844; EC 2.7.1.1]
  HK3 (118644012): hexokinase-3 isoform X1 [K00844; EC 2.7.1.1]
  PKM (118634545): pyruvate kinase PKM isoform X1 [K00873; EC 2.7.1.40]
  118635934: LOW QUALITY PROTEIN: pyruvate kinase PKM-like [K00873; EC 2.7.1.40]
  PIK3CA (118617106): phosphatidylinositol 4,5-bisphosphate 3-kinase catalytic subunit alpha isoform isoform X1 [K00922; EC 2.7.1.153]
  PIK3CD (118626944): phosphatidylinositol 4,5-bisphosphate 3-kinase catalytic subunit delta isoform isoform X1 [K00922; EC 2.7.1.153]
  PIK3CB (118632927): phosphatidylinositol 4,5-bisphosphate 3-kinase catalytic subunit beta isoform isoform X1 [K00922; EC 2.7.1.153]
  PIK3R2 (118616460): phosphatidylinositol 3-kinase regulatory subunit beta [K02649]
  118626685: phosphatidylinositol 3-kinase regulatory subunit gamma isoform X1 [K02649]
  PIK3R1 (118642883): phosphatidylinositol 3-kinase regulatory subunit alpha isoform X1 [K02649]
  TNF (118621647): tumor necrosis factor [K03156]
  CACNA1A (118615449): voltage-dependent P/Q-type calcium channel subunit alpha-1A isoform X1 [K04344]
  MAPK1 (118640210): mitogen-activated protein kinase 1 [K04371; EC 2.7.11.24]
  MAPK3 (118642307): mitogen-activated protein kinase 3 isoform X1 [K04371; EC 2.7.11.24]
  MAPK9 (118615122): mitogen-activated protein kinase 9 isoform X1 [K04440; EC 2.7.11.24]
  MAPK8 (118632456): mitogen-activated protein kinase 8 isoform X1 [K04440; EC 2.7.11.24]
  MAPK10 (118642157): mitogen-activated protein kinase 10 isoform X1 [K04440; EC 2.7.11.24]
  INS (118628933): insulin [K04526]
  INSR (118615134): insulin receptor [K04527; EC 2.7.10.1]
  SOCS1 (118642358): suppressor of cytokine signaling 1 [K04694]
  118616246: suppressor of cytokine signaling 2-like [K04695]
  SOCS2 (118624669): suppressor of cytokine signaling 2 [K04695]
  SOCS3 (118634253): suppressor of cytokine signaling 3 [K04696]
  SOCS4 (118616174): suppressor of cytokine signaling 4 [K04697]
  CACNA1B (118629754): voltage-dependent N-type calcium channel subunit alpha-1B [K04849]
  CACNA1C (118624255): voltage-dependent L-type calcium channel subunit alpha-1C isoform X1 [K04850]
  CACNA1D (118632910): voltage-dependent L-type calcium channel subunit alpha-1D [K04851]
  CACNA1E (118637205): voltage-dependent R-type calcium channel subunit alpha-1E isoform X1 [K04852]
  CACNA1G (118633936): voltage-dependent T-type calcium channel subunit alpha-1G isoform X1 [K04854]
  KCNJ11 (118628079): potassium inwardly-rectifying channel subfamily J member 11 [K05004]
  ABCC8 (118627689): ATP-binding cassette sub-family C member 8 isoform X1 [K05032]
  PRKCD (118633138): protein kinase C delta type isoform X1 [K06068; EC 2.7.11.13]
  IRS2 (118622304): insulin receptor substrate 2 [K07187]
  SLC2A4 (118634418): solute carrier family 2, facilitated glucose transporter member 4 [K07191]
  MTOR (118627075): serine/threonine-protein kinase mTOR isoform X1 [K07203; EC 2.7.11.1]
  IKBKB (118622317): inhibitor of nuclear factor kappa-B kinase subunit beta isoform X1 [K07209; EC 2.7.11.10]
  ADIPOQ (118617376): adiponectin [K07296]
  SLC2A2 (118617351): MFS transporter, SP family, solute carrier family 2 (facilitated glucose transporter), member 2 [K07593]
  PDX1 (118624602): pancreas/duodenum homeobox protein 1 [K07594]
  MAFA (118643319): transcription factor MafA [K07595]
  PKLR (118637241): pyruvate kinase PKLR isoform X1 [K12406; EC 2.7.1.40]
  GCK (118619794): hexokinase-4 isoform X1 [K12407; EC 2.7.1.2]
  IRS1 (118625363): insulin receptor substrate 1 [K16172]
  IRS4 (118636678): insulin receptor substrate 4 [K17446]
  PRKCE (118630650): protein kinase C epsilon type isoform X1 [K18050; EC 2.7.11.13]
  PRKCZ (118643394): protein kinase C zeta type isoform X1 [K18952; EC 2.7.11.13]
